Organism: Paenibacillus naphthalenovorans. Proteins placed by automatic annotation (unreviewed entries).

Member: glutathione gamma-glutamate hydrolase (EC 3.4.19.13); gamma-glutamyltransferase (EC 2.3.2.2). Genes: IJ22_00550 (A0A0U2MTD6)
  an S-substituted glutathione + H2O = an S-substituted L-cysteinylglycine + L-glutamate [RHEA:59468]
  an N-terminal (5-L-glutamyl)-[peptide] + an alpha-amino acid = 5-L-glutamyl amino acid + an N-terminal L-alpha-aminoacyl-[peptide] [RHEA:23904]
  glutathione + H2O = L-cysteinylglycine + L-glutamate [RHEA:28807]
Member: glutathione gamma-glutamate hydrolase (EC 3.4.19.13); gamma-glutamyltransferase (EC 2.3.2.2). Genes: IJ22_48720 (A0A0U2WFK0)
  an S-substituted glutathione + H2O = an S-substituted L-cysteinylglycine + L-glutamate [RHEA:59468]
  glutathione + H2O = L-cysteinylglycine + L-glutamate [RHEA:28807]
  an N-terminal (5-L-glutamyl)-[peptide] + an alpha-amino acid = 5-L-glutamyl amino acid + an N-terminal L-alpha-aminoacyl-[peptide] [RHEA:23904]

Pathway: glutathione metabolism (sulfur metabolism) in Paenibacillus naphthalenovorans.
